Pathway: Cysteine and methionine metabolism - Pogoniulus pusillus (red-fronted tinkerbird)
KEGG pathway ppus00270
Organism: Pogoniulus pusillus (red-fronted tinkerbird) (Eukaryotes > Animals > Birds > other Telluraves)
Genes are placed on KEGG's reference pathway by orthology. The organism may not use every step.
Only part of this genome's gene assignments is listed here.
Class: Metabolism > Amino acid metabolism

[Methionine salvage pathway (module M00034, partly present)]
1) L-Methionine => S-Adenosyl-L-methionine. Orthophosphate + Diphosphate + S-Adenosyl-L-methionine <=> ATP + L-Methionine + H2O (R00177, EC 2.5.1.6). Catalysed by S-adenosylmethionine synthetase: MAT1A (135176353), MAT2B (135185198), 135192999.
2) S-Adenosyl-L-methionine => S-Adenosylmethioninamine. S-Adenosyl-L-methionine + H+ <=> S-Adenosylmethioninamine + CO2 (R00178, EC 4.1.1.50). Catalysed by S-adenosylmethionine decarboxylase: AMD1 (135189546).
3) S-Adenosylmethioninamine => 5'-Methylthioadenosine. S-Adenosylmethioninamine + Putrescine <=> 5'-Methylthioadenosine + Spermidine (R01920, EC 2.5.1.16). Catalysed by spermidine synthase: SRM (135190525).
4) 5'-Methylthioadenosine => 5-Methylthio-D-ribose. Reaction R01401.
5) 5-Methylthio-D-ribose => S-Methyl-5-thio-D-ribose 1-phosphate. Reaction R04143.
  Alternative to steps 4-5: 5'-Methylthioadenosine => S-Methyl-5-thio-D-ribose 1-phosphate. 5'-Methylthioadenosine + Orthophosphate <=> Adenine + S-Methyl-5-thio-D-ribose 1-phosphate (R01402, EC 2.4.2.28). Catalysed by 5'-methylthioadenosine phosphorylase: MTAP (135173442); purine-nucleoside/S-methyl-5'-thioadenosine phosphorylase / adenosine deaminase: LACC1 (135173994).
6) S-Methyl-5-thio-D-ribose 1-phosphate => S-Methyl-5-thio-D-ribulose 1-phosphate. Reaction R04420.
7) S-Methyl-5-thio-D-ribulose 1-phosphate => 2,3-Diketo-5-methylthiopentyl-1-phosphate. S-Methyl-5-thio-D-ribulose 1-phosphate <=> 2,3-Diketo-5-methylthiopentyl-1-phosphate + H2O (R07392, EC 4.2.1.109). Catalysed by methylthioribulose-1-phosphate dehydratase: APIP (135180005).
8) 2,3-Diketo-5-methylthiopentyl-1-phosphate => 2-Hydroxy-3-keto-5-methylthiopentenyl-1-phosphate. Reaction R07393.
9) 2-Hydroxy-3-keto-5-methylthiopentenyl-1-phosphate => 1,2-Dihydroxy-5-(methylthio)pent-1-en-3-one. Reaction R07394.
  Alternative to steps 8-9: 2,3-Diketo-5-methylthiopentyl-1-phosphate => 1,2-Dihydroxy-5-(methylthio)pent-1-en-3-one. 2,3-Diketo-5-methylthiopentyl-1-phosphate + H2O <=> 1,2-Dihydroxy-5-(methylthio)pent-1-en-3-one + Orthophosphate (R07395, EC 3.1.3.77). Catalysed by enolase-phosphatase E1: ENOPH1 (135178613).
10) 1,2-Dihydroxy-5-(methylthio)pent-1-en-3-one => 4-Methylthio-2-oxobutanoic acid. 1,2-Dihydroxy-5-(methylthio)pent-1-en-3-one + Oxygen <=> 4-Methylthio-2-oxobutanoic acid + Formate (R07364, EC 1.13.11.54). Catalysed by 1,2-dihydroxy-3-keto-5-methylthiopentene dioxygenase: ADI1 (135176698).
11) 4-Methylthio-2-oxobutanoic acid => L-Methionine. 4-Methylthio-2-oxobutanoic acid + L-Glutamate <=> L-Methionine + 2-Oxoglutarate (R07396, EC 2.6.1.5). Catalysed by tyrosine aminotransferase: TAT (135184453).

[Methionine degradation (module M00035, partly present)]
1) L-Methionine => S-Adenosyl-L-methionine. Reaction R00177 (MAT1A, MAT2B, 135192999), as in step 1 of module M00034.
2) S-Adenosyl-L-methionine => S-Adenosyl-L-homocysteine. S-Adenosyl-L-methionine + DNA cytosine <=> S-Adenosyl-L-homocysteine + 5-Methylcytosine in DNA (R04858, EC 2.1.1.37). Catalysed by DNA (cytosine-5)-methyltransferase 3: DNMT3A (135176975).
3) S-Adenosyl-L-homocysteine => L-Homocysteine. S-Adenosyl-L-homocysteine + H2O <=> Adenosine + L-Homocysteine (R00192, EC 3.13.2.1). Catalysed by adenosylhomocysteinase: AHCYL2 (135174996), AHCY (135188282), AHCYL1 (135191520).
4) L-Serine + L-Homocysteine => L-Cystathionine. Reaction R01290.

[Further reactions]
  L-Cystathionine => L-Homocysteine. L-Cystathionine + H2O <=> L-Homocysteine + Ammonia + Pyruvate (R01286, EC 4.4.1.13). Catalysed by kynurenine---oxoglutarate transaminase / cysteine-S-conjugate beta-lyase / glutamine---phenylpyruvate transaminase: KYAT3 (135177651), KYAT1 (135190178).
  L-Homocysteine => L-Methionine. 5-Methyltetrahydrofolate + L-Homocysteine <=> Tetrahydrofolate + L-Methionine (R00946, EC 2.1.1.13). Catalysed by 5-methyltetrahydrofolate--homocysteine methyltransferase: MTR (135183519).
  L-Cystathionine <=> L-Cysteine. L-Cystathionine + H2O <=> L-Cysteine + Ammonia + 2-Oxobutanoate (R01001, EC 4.4.1.1). Catalysed by cystathionine gamma-lyase: CTH (135177479).
  S-Adenosyl-L-methionine => S-Adenosyl-L-homocysteine. S-Adenosyl-L-methionine + Glycine <=> S-Adenosyl-L-homocysteine + Sarcosine (R00367, EC 2.1.1.20). Catalysed by glycine N-methyltransferase: GNMT (135186694).
  S-Adenosylmethioninamine => 5'-Methylthioadenosine. S-Adenosylmethioninamine + Spermidine <=> 5'-Methylthioadenosine + Spermine (R02869, EC 2.5.1.22). Catalysed by spermine synthase: SMS (135179908).
  1,2-Dihydroxy-5-(methylthio)pent-1-en-3-one => 3-(Methylthio)propanoate. 1,2-Dihydroxy-5-(methylthio)pent-1-en-3-one + Oxygen <=> 3-(Methylthio)propanoate + Formate + CO (R07363, EC 1.13.11.53). Catalysed by 1,2-dihydroxy-3-keto-5-methylthiopentene dioxygenase: ADI1.
  L-Homocysteine => L-Methionine. Betaine + L-Homocysteine <=> N,N-Dimethylglycine + L-Methionine (R02821, EC 2.1.1.5). Catalysed by betaine-homocysteine S-methyltransferase: 135193086.
  2-Oxobutanoate <=> (S)-2-Aminobutanoate. (S)-2-Aminobutanoate + 2-Oxoglutarate <=> 2-Oxobutanoate + L-Glutamate (R10991, EC 2.6.1.42). Catalysed by branched-chain amino acid aminotransferase: BCAT1 (135182134).
  (S)-2-Aminobutanoate => gamma-L-Glutamyl-L-2-aminobutyrate. ATP + L-Glutamate + (S)-2-Aminobutanoate <=> ADP + Orthophosphate + gamma-L-Glutamyl-L-2-aminobutyrate (R10993, EC 6.3.2.2). Catalysed by glutamate---cysteine ligase catalytic subunit: GCLC (135176659); glutamate---cysteine ligase regulatory subunit: GCLM (135177683).
  gamma-L-Glutamyl-L-2-aminobutyrate => Ophthalmate. ATP + gamma-L-Glutamyl-L-2-aminobutyrate + Glycine <=> ADP + Orthophosphate + Ophthalmate (R10994, EC 6.3.2.3). Catalysed by glutathione synthase: GSS (135188280).
  2-Oxobutanoate <=> (S)-2-Aminobutanoate. L-Alanine + 2-Oxobutanoate <=> Pyruvate + (S)-2-Aminobutanoate (R10992, EC 2.6.1.44). Catalysed by alanine-glyoxylate transaminase / (R)-3-amino-2-methylpropionate-pyruvate transaminase: AGXT2 (135193098).
  L-Cysteine <=> Pyruvate. L-Cysteine + H2O <=> Hydrogen sulfide + Pyruvate + Ammonia (R00782, EC 4.4.1.1, 4.4.1.13). Catalysed by kynurenine---oxoglutarate transaminase / cysteine-S-conjugate beta-lyase / glutamine---phenylpyruvate transaminase: KYAT3, KYAT1; cystathionine gamma-lyase: CTH.
  L-Cysteine => 3-Sulfino-L-alanine. L-Cysteine + Oxygen <=> 3-Sulfino-L-alanine (R00893, EC 1.13.11.20). Catalysed by cysteine dioxygenase: CDO1 (135173452).
  3-Sulfino-L-alanine => 3-Sulfinylpyruvate. 3-Sulfino-L-alanine + 2-Oxoglutarate <=> 3-Sulfinylpyruvate + L-Glutamate (R02619, EC 2.6.1.1). Catalysed by aspartate aminotransferase, cytoplasmic: GOT1 (135176036); aspartate aminotransferase, mitochondrial: GOT2 (135184628).
  L-Cysteine <=> Mercaptopyruvate. L-Cysteine + 2-Oxoglutarate <=> Mercaptopyruvate + L-Glutamate (R00895, EC 2.6.1.3). Catalysed by cysteine transaminase: CISD1 (135176190).
  Mercaptopyruvate => 3-Mercaptolactate. 3-Mercaptolactate + NAD+ <=> Mercaptopyruvate + NADH + H+ (R03104, EC 1.1.1.27). Catalysed by L-lactate dehydrogenase: LDHB (135182119), 135185974.
  Mercaptopyruvate => Pyruvate. Mercaptopyruvate + Thioredoxin <=> Hydrogen sulfide + Pyruvate + Thioredoxin disulfide (R03105, EC 2.8.1.2). Catalysed by thiosulfate/3-mercaptopyruvate sulfurtransferase: MPST (135181872), 135181873.
  L-Cysteine <=> Mercaptopyruvate. L-Cysteine + 2-Oxoglutarate <=> Mercaptopyruvate + Glutamate (R00896, EC 2.6.1.1). Catalysed by aspartate aminotransferase, cytoplasmic: GOT1; aspartate aminotransferase, mitochondrial: GOT2.
  L-Cysteate <=> 3-Sulfopyruvate. L-Cysteate + 2-Oxoglutarate <=> 3-Sulfopyruvate + L-Glutamate (R02433, EC 2.6.1.1). Catalysed by aspartate aminotransferase, cytoplasmic: GOT1; aspartate aminotransferase, mitochondrial: GOT2.
  L-Cystine => Thiocysteine. L-Cystine + H2O <=> Pyruvate + Ammonia + Thiocysteine (R02408, EC 4.4.1.1, 4.4.1.13). Catalysed by kynurenine---oxoglutarate transaminase / cysteine-S-conjugate beta-lyase / glutamine---phenylpyruvate transaminase: KYAT3, KYAT1; cystathionine gamma-lyase: CTH.
  L-Serine => Dehydroalanine. L-Serine <=> Dehydroalanine + H2O (R00590, EC 4.3.1.17). Catalysed by L-serine/L-threonine ammonia-lyase: SDSL (135188760).
  O-Phospho-L-serine <=> 3-Phosphonooxypyruvate. O-Phospho-L-serine + 2-Oxoglutarate <=> 3-Phosphonooxypyruvate + L-Glutamate (R04173, EC 2.6.1.52). Catalysed by phosphoserine aminotransferase: PSAT1 (135173457).
  3-Phosphonooxypyruvate <=> 3-Phospho-D-glycerate. 3-Phospho-D-glycerate + NAD+ <=> 3-Phosphonooxypyruvate + NADH + H+ (R01513, EC 1.1.1.95). Catalysed by D-3-phosphoglycerate dehydrogenase / 2-oxoglutarate reductase: PHGDH (135177361).
  (2R)-3-Sulfolactate <=> 3-Sulfopyruvate. (2R)-3-Sulfolactate + NAD+ <=> 3-Sulfopyruvate + NADH + H+ (R07136, EC 1.1.1.37). Catalysed by malate dehydrogenase: MDH1 (135176877); malate dehydrogenase: MDH2 (135187441).
